Cytoskeleton organisation > microfilament network > actin polymerisation > villin actin-crosslinking factor
Actinidia chinensis, MapMan bin assignment (PLAZA 5.0)

Identifier: 20.2.2.5
Parent bin: Cytoskeleton organisation > microfilament network > actin polymerisation

Genes assigned to this bin (16):
Actinidia01301, Actinidia01302, Actinidia09326, Actinidia17448, Actinidia17449, Actinidia25158, Actinidia25212, Actinidia25213, Actinidia25214, Actinidia37174, Actinidia37175, Actinidia37178, Actinidia37179, Actinidia37180, Actinidia38545, Actinidia39223
